Bile acid biosynthesis in Mustela putorius furo

Class: Lipid metabolism. Proteins placed by automatic annotation (unreviewed entries).

Member: cholesterol 7alpha-monooxygenase (EC 1.14.14.23). Genes: LOC101675165 (M3YG66)
  cholesterol + reduced [NADPH--hemoprotein reductase] + O2 = 7alpha-hydroxycholesterol + oxidized [NADPH--hemoprotein reductase] + H2O + H(+) [RHEA:21812]
Other members. Genes: M1EJZ8
